Organism: Rattus norvegicus
EC: 1.8.1.4
Copies in the complex: 2

Function:
Lipoamide dehydrogenase is a component of the glycine cleavage system as well as an E3 component of three alpha-ketoacid dehydrogenase complexes (pyruvate-, alpha-ketoglutarate-, and branched-chain amino acid-dehydrogenase complex). The 2-oxoglutarate dehydrogenase complex is mainly active in the mitochondrion. A fraction of the 2-oxoglutarate dehydrogenase complex also localizes in the nucleus and is required for lysine succinylation of histones: associates with KAT2A on chromatin and provides succinyl-CoA to histone succinyltransferase KAT2A. In monomeric form may have additional moonlighting function as serine protease (By similarity). Involved in the hyperactivation of spermatazoa during capacitation and in the spermatazoal acrosome reaction (By similarity).

Reactions catalysed:
Dihydrolipoamide + NAD => Lipoamide + NADH + Hydrogen Ion

Enzyme or complex: Dihydrolipoyl dehydrogenase E3 (Dihydrolipoyl dehydrogenase, mitochondrial, Dld, UniProt Q6P6R2)